progressive familial intrahepatic cholestasis 3
Mus musculus, Rat Genome Database disease ontology annotations

A progressive familial intrahepatic cholestasis characterized by autosomal recessive inheritance of intrahepatic cholestasis and elevated serum GGT1 activity that has material basis in mutation in the ABCB4 gene on chromosome 7q21.12.

Identifier: DOID:0070223
Synonyms: ABCB4-related intrahepatic cholestasis; low gamma-GT familial intrahepatic cholestasis; MDR3 Deficiency; PFIC3; progressive familial intrahepatic cholestasis 3 (PFIC 3); progressive familial intrahepatic cholestasis 3 (PFIC3)
Parent terms: is a autosomal recessive disease; is a progressive familial intrahepatic cholestasis
Evidence codes: ISO sequence orthology

Genes annotated directly (3):
- Abcb11 (ATP-binding cassette, sub-family B member 11): ISO from CTD
- Abcb4 (ATP-binding cassette, sub-family B member 4): ISO from OMIM; ISO from ClinVar PMID:11313316; ISO from CTD PMID:22184139
- Atp8b1 (ATPase, class I, type 8B, member 1): ISO from CTD
